Gemcitabine Action Pathway (SMP0124514)

Organism: Homo sapiens
Category: Drug Action

Summary
Gemcitabine is a nucleoside metabolic inhibitor used as adjunct therapy in the treatment of certain types of ovarian cancer, non-small cell lung carcinoma, metastatic breast cancer, and as a single agent for pancreatic cancer. As a prodrug, gemcitabine is transformed into its active metabolites that work by replacing the building blocks of nucleic acids during DNA elongation, arresting tumor growth and promoting apoptosis of malignant cells. After uptake into malignant cells, gemcitabine is phosphorylated by deoxycytidine kinase to form gemcitabine monophosphate, which is then converted to the active compounds, gemcitabine diphosphate (dFdCDP) and gemcitabine triphosphate (dFdCTP). dFdCTP competes with deoxycytidine triphosphate (dCTP) for incorporation into DNA, thereby competitively inhibiting DNA chain elongation. The non-terminal position of dFdCTP in the DNA chain prevents detection of dFdCTP in the chain and repair by proof-reading 3′5′-exonuclease: this process is referred to as "masked DNA chain termination." Incorporation of dFdCTP into the DNA chain ultimately leads to chain termination, DNA fragmentation, and apoptotic cell death of malignant cells. Gemcitabine is cell cycle specific and inhibits the S phase and the progression through the G1/s phase boundary.

Reactions among these elements
1. Gemcitabine => Gemcitabine Monophosphate; catalyst: Deoxycytidine kinase (DCK)
2. Gemcitabine Monophosphate + Adenosine triphosphate => Gemcitabine diphosphate + Adenosine diphosphate; catalyst: UMP-CMP kinase (CMPK1)
3. Gemcitabine diphosphate + Adenosine triphosphate => Gemcitabine triphosphate + Adenosine diphosphate; catalyst: Nucleoside diphosphate kinase A (NME1)
4. Gemcitabine + Adenosine triphosphate => Gemcitabine Monophosphate + Adenosine diphosphate; catalyst: Deoxycytidine kinase (DCK)

Proteins
Solute carrier family 28 member 3 (SLC28A3, Q9HAS3); Deoxycytidine kinase (DCK, P27707); UMP-CMP kinase (CMPK1, P30085); Nucleoside diphosphate kinase A (NME1, P15531)

Compounds and other labels in the diagram
Adenosine diphosphate; Adenosine triphosphate; Apoptosis; Cell cycle; Cell Death; Deoxycytidine; Gemcitabine; Gemcitabine diphosphate; Gemcitabine Monophosphate; Gemcitabine triphosphate; Magnesium; Triphosphate

References
PMID 29126136, PMID 20798217, PMID 20719935, PMID 20348107, PMID 18827020, PMID 15738947, PMID 11032837, PMID 1996353, PMID 14702039